Organism: Streptomyces triticagri. Proteins placed by automatic annotation (unreviewed entries).

Other members. Genes: efp (DY218_23820, A0A372M154)

Pathway: polypeptide chain elongation (protein biosynthesis) in Streptomyces triticagri.
